Trehalose biosynthesis in Allopontixanthobacter confluentis

Class: Glycan biosynthesis. Proteins placed by automatic annotation (unreviewed entries).

Member: trehalose-phosphatase (EC 3.1.3.12). Genes: otsB (GRI44_03685, A0A6L7GGR0)
  alpha,alpha-trehalose 6-phosphate + H2O = alpha,alpha-trehalose + phosphate [RHEA:23420]
